Response to Aluminum stress

Organism: Salvia hispanica
Source: Plant Reactome R-SHI-9639136; GO: response to aluminum ion (GO:0010044)

Inferred computationally, by protein orthology, from the curated rice pathway; names of forms and residue numbers follow that pathway's proteins.

Part of: Response to heavy metals

Steps (the source gives no order):

Step 1: Efflux of UDP-Glucose
UDP-Glc [cytosol] -> UDP-Glc [extracellular region]
Catalysed by: STAR1:STAR2 [plasma membrane], UDP-glucose transmembrane transporter activity
Where:
  UDP-Glc = UDP-alpha-D-glucose(2-)
  STAR1:STAR2 = complex of Homologues of STAR1, g23028
  Homologues of STAR1 = any of g43604, g46641

Step 2: Sequesteration of Al
Al3+ [cytosol] -> Al3+ [plant-type vacuole lumen]
Catalysed by: g14725 [plant-type vacuole membrane], ABC-type transporter activity
Where:
  Al3+ = aluminium(3+)

Step 3: Efflux of citrate
CIT [cytosol] -> CIT [extracellular region]
Catalysed by: g21531 [plasma membrane], citrate transmembrane transporter activity
Where:
  CIT = citrate(3-)

Participating genes (5): g14725, g21531, g23028, g43604, g46641